UMP biosynthesis via de novo pathway in Thrips palmi

Class: Pyrimidine metabolism. Proteins placed by automatic annotation (unreviewed entries).

Sub-pathway: (S)-dihydroorotate from bicarbonate
Step 2 of 3: aspartate carbamoyltransferase (EC 2.1.3.2); carbamoyl-phosphate synthase (glutamine-hydrolyzing) (EC 6.3.5.5); dihydroorotase (EC 3.5.2.3); carbamoyl-phosphate synthase (ammonia) (EC 6.3.4.16); glutaminase (EC 3.5.1.2). Genes: LOC117644619 (A0A6P8ZM76)
  carbamoyl phosphate + L-aspartate = N-carbamoyl-L-aspartate + phosphate + H(+) [RHEA:20013]
  hydrogencarbonate + L-glutamine + 2 ATP + H2O = carbamoyl phosphate + L-glutamate + 2 ADP + phosphate + 2 H(+) [RHEA:18633]
  (S)-dihydroorotate + H2O = N-carbamoyl-L-aspartate + H(+) [RHEA:24296]
  hydrogencarbonate + NH4(+) + 2 ATP = carbamoyl phosphate + 2 ADP + phosphate + 2 H(+) [RHEA:18029]
  L-glutamine + H2O = L-glutamate + NH4(+) [RHEA:15889]

Sub-pathway: orotate from (S)-dihydroorotate (quinone route)
Step 1 of 1: dihydroorotate dehydrogenase (quinone) (EC 1.3.5.2). Genes: LOC117652824 (A0A6P9A7C8), LOC117652458 (A0A6P9ABC5)
  (S)-dihydroorotate + a quinone = orotate + a quinol [RHEA:30187]

Not placed at a step:
Member: dihydropyrimidine dehydrogenase (NADP(+)) (EC 1.3.1.2). Genes: LOC117645229 (A0A6P8YUH6)
  5,6-dihydrouracil + NADP(+) = uracil + NADPH + H(+) [RHEA:18093]
Other members. Genes: LOC117646639 (A0A6P8Z0Y0), LOC117648181 (A0A6P8Z851)
